# Virion - Flavivirus and Alphavirus - Acipenser ruthenus (sterlet)
KEGG pathway arut03264
Organism: Acipenser ruthenus (sterlet) (Eukaryotes > Animals > Fishes > other Actinopterygii)
Projected from a reference pathway through KEGG orthologs, so not all of it need apply to this organism.
Class: Genetic Information Processing > Information processing in viruses

## Genes
117398130: tyrosine-protein kinase receptor TYRO3-like isoform X1 [K05116; EC 2.7.10.1]
117421852: tyrosine-protein kinase receptor TYRO3-like isoform X1 [K05116; EC 2.7.10.1]
117402121: CD209 antigen-like protein C isoform X1 [K06563]
117402127: CD209 antigen-like protein C [K06563]
117409847: C-type lectin domain family 4 member M-like [K06563]
117409850: C-type lectin domain family 4 member M-like [K06563]
117425236: CD209 antigen-like protein E [K06563]
117965584: CD209 antigen-like [K06563]
117965615: CD209 antigen-like protein C [K06563]
117965620: CD209 antigen-like protein C [K06563]
117433316: prohibitin-like isoform X1 [K17080]
117434677: prohibitin [K17080]
117412725: hepatitis A virus cellular receptor 1 homolog isoform X1 [K20413]
117431246: hepatitis A virus cellular receptor 1 homolog isoform X1 [K20413]
